# Cell wall organisation > hemicellulose > arabinogalactan > biosynthesis > beta-1,3-arabinofuranosyltransferase (RAY)

Organism: Sorghum bicolor
Source: MapMan bin assignment (PLAZA 5.0)

Genes assigned to this bin (1):
- LOC8082964 (beta-arabinofuranosyltransferase RAY1)

Identifier: 21.2.5.1.4
Parent bin: Cell wall organisation > hemicellulose > arabinogalactan > biosynthesis
